A KEGG organism pathway
Organism: Physeter macrocephalus (sperm whale) (Eukaryotes > Animals > Mammals > Artiodactyla)
Projected from a reference pathway through KEGG orthologs, so not all of it need apply to this organism.

## Interactions and regulation (reference wiring, genes placed by orthology)
* Key: -> activation, -| inhibition, => induced expression, =| repressed expression, --- binding, -+- dissociation, ..> indirect effect, -/- lost interaction, ... state change.
* APAF1 -> CASP9
* CASP9 -> CASP3
* TARDBP -| ND1 group (ND1, ND2, ND3, ND4, ND4L, ND5, ND6, NDUFV1, NDUFV2, NDUFV3, NDUFA2, NDUFA3, COXFA4L2, COXFA4, NDUFA5, NDUFA6, NDUFA7, NDUFA8, NDUFA10, NDUFAB1, NDUFA11, NDUFA12, NDUFA13, NDUFB3, NDUFB4, NDUFB5, NDUFB6, NDUFB7, NDUFB8, NDUFB9, NDUFB10, NDUFB11, NDUFS1, NDUFS2, NDUFS3, NDUFS4, NDUFS5, NDUFS6, NDUFS7, NDUFS8, NDUFC1, NDUFC2, 102973178 [NDUFV1], 114483880 [NDUFV1], 102977740 [NDUFV3], 112062454 [NDUFA4], 112062463 [NDUFA4], 112064644 [NDUFA4], 112066780 [NDUFA4], 102981654 [NDUFA5], 102990603 [NDUFA9], 112066518 [NDUFA9], 102980395 [NDUFAB1], 102983006 [NDUFB2], 102987193 [NDUFB2], 112066265 [NDUFB2], 102988963 [NDUFB4], 102987521 [NDUFC1])
* BCL2L1 -/- CYCS group (CYCS, 102977457 [CYC], 102978194 [CYC], 102978471 [CYC], 102980282 [CYC], 102986675 [CYC], 112063874 [CYC])
* CYCS group -> CASP9
* BAD -> CYCS group (indirect effect)
* BCL2 --- SOD1
* SOD1 -> Superoxide/Hydrogen peroxide/Peroxynitrite
* SOD1 -| BCL2; TOMM40L/TOMM40; VDAC1/102974857 [VDAC1]/102992414 [VDAC1]
* SOD1 -| SDHA group (SDHA, SDHB, SDHC, SDHD, 102986405 [SDHD]); COX3 group (COX3, COX1, COX2, COX4I1, COX4I2, COX5A, COX5B, COX6A2, COX6A1, COX6B2, COX6B1, COX7A2, COX7A2L, COX7A1, COX7B, COX7B2, COX7C, COX8A, 102980589 [COX5B], 102985671 [COX5B], 102988355 [COX7A], 114486535 [COX7A], 112064834 [COX7C]) (indirect effect)
* Superoxide/Hydrogen peroxide/Peroxynitrite -| SLC1A2
* BCL2 -/- CYCS group
* ALS2 --- RAC1/102979195 [RAC1]
* ALS2 -/- RAB5A
* NOS2 -> Nitric oxide
* PINK1 -> PRKN
* the complex of TBK1 + TANK -> SMCR8 (phosphorylation)
* the complex of TBK1 + TANK -/- OPTN; SQSTM1
* SQSTM1 -/- MAP1LC3B/MAP1LC3A
* OPTN -/- MAP1LC3B/MAP1LC3A
* MTOR -| the complex of ULK1/ULK2 + 102992551 [ATG13]/112066681 [ATG13] + RB1CC1 + ATG101 (phosphorylation)
* the complex of C9orf72 + WDR41 + SMCR8 -> RAB8A/RAB39B
* RAB1A -/- C9orf72
* C9orf72 -/- the complex of ULK1/ULK2 + 102992551 [ATG13]/112066681 [ATG13] + RB1CC1 + ATG101
* 102989160 [AMBRA1] -> the complex of BECN2/BECN1 + PIK3R4 + NRBF2 + PIK3C3 + ATG14 (phosphorylation)
* the complex of BECN2/BECN1 + PIK3R4 + NRBF2 + PIK3C3 + ATG14 -> 1-Phosphatidyl-1D-myo-inositol 3-phosphate
* 1-Phosphatidyl-1D-myo-inositol 3-phosphate -> WIPI2/102977297 [WIPI1_2]
* ATG2B/ATG2A --- WIPI2/102977297 [WIPI1_2]
* SOD1 -| the complex of PSMA6 group (PSMA6, PSMA2, PSMA4, PSMA8, PSMA7, PSMA5, PSMA1, PSMA3, PSMB6, PSMB7, PSMB3, PSMB2, PSMB5, PSMB1, PSMB4, 102991148 [PSMA6], 102990397 [PSMB2]) + PSMC2 group (PSMC2, PSMC1, PSMC4, PSMC6, PSMC3, PSMC5, PSMD2, PSMD1, PSMD3, PSMD9, PSMD12, PSMD11, PSMD6, PSMD7, PSMD13, PSMD4, PSMD14, PSMD8, ADRM1, SEM1, 114485514 [PSMD2], 102975107 [PSMD9]) (phosphorylation)
* SOD1 -/- PPP3CC group (PPP3CC, PPP3CB, PPP3CA, PPP3R2, PPP3R1)
* SOD1 -| DERL1
* PPP3CC group -/- TARDBP
* TARDBP -| the complex of PSMA6 group + PSMC2 group (indirect effect)
* the complex of ULK1/ULK2 + 102992551 [ATG13]/112066681 [ATG13] + ATG101 -> the complex of BECN2/BECN1 + PIK3R4 + NRBF2 + PIK3C3 + ATG14 (phosphorylation)
* NCBP1 --- RNA
* NXF1 group (NXF1, 102973772 [NXF], 102977204 [NXF], 102986802 [NXF], 102994592 [NXF], 114484661 [NXF]) --- RNA
* ALYREF --- RNA
* NXT1 group (NXT1, 102976925 [NXT1_2], 102978168 [NXT1_2], 112066110 [NXT1_2]) --- RNA
* SRSF3/SRSF7/102992258 [SRSF3] --- RNA
* the complex of PRKN + HDAC6 -> TARDBP (ubiquitination)
* TARDBP -/- RNA
* FUS -/- RNA
* ATXN2/ATXN2L -/- RNA
* HNRNPA1 group (HNRNPA1, HNRNPA3, HNRNPA2B1, 102976101 [HNRNPA1_3], 112065043 [HNRNPA1_3], 112066114 [HNRNPA1_3], 102979157 [HNRNPA2B1]) -/- RNA
* L-Glutamate -> GRIA1 group (GRIA1, GRIA2, GRIN1, GRIN2B, GRIN2C, GRIN2D)
* SOD1 -| HSPA5 (phosphorylation)
* HSPA5 -| ATF6; 102987670 [ERN1]; EIF2AK3 (phosphorylation)
* 102987670 [ERN1] -> XBP1; TRAF2
* TRAF2 -> MAP3K5
* ATF6 => DDIT3/102980242 [DDIT3]
* EIF2AK3 -> EIF2S1
* EIF2S1 -> ATF4
* ATF4 => DDIT3/102980242 [DDIT3]
* CHCHD10 -/- TARDBP
* VAPB -| ATF6 (phosphorylation)
* TNF -> TNFRSF1A/TNFRSF1B
* TNFRSF1A/TNFRSF1B -> DAXX
* DAXX -> MAP3K5
* MAP3K5 -> MAP2K3; MAP2K6 (phosphorylation)
* MAP2K6 -> MAPK12 group (MAPK12, MAPK11, MAPK14, MAPK13) (phosphorylation)
* MAPK12 group phosphorylates NEFL, NEFM and NEFH
* NEFH -| KIF5B group (KIF5B, KIF5A, KIF5C, KLC3, KLC1, KLC2, KLC4)
* NEFM -| KIF5B group
* NEFL -| KIF5B group
* MAP2K3 -> MAPK12 group (phosphorylation)
* NOS1 -> Nitric oxide
* NRG1 group (NRG1, NRG2, NRG3, NRG4) -/- ERBB4
* Copper -> SOD1
* SOD1 -> Hydrogen peroxide
* GPX8 group (GPX8, GPX3, GPX2, GPX7, GPX6, GPX1, 102992867 [gpx]) -> H2O
* CAT -> H2O
* SOD1 -> Hydroxyl radical
* Hydroxyl radical -| NEFL; NEFM; NEFH
* SOD1 -| NEFL
* PRPH --- NEFL; NEFM; NEFH
* SOD1 -| the complex of HAP1 + DCTN1 group (DCTN1, DCTN2, DCTN3, DCTN4, DCTN5, DCTN6, ACTR1A, ACTR1B, ACTR10) + DNAH11 group (DNAH11, DNAH7, DNAH1, DNAH17, DNAH2, DNAH3, DNAH10, DNAH6, DNAH12, DNAH8, DNAH5, DNAH9, DNALI1, DNAI1, DNAI2, DNAL1, DNAL4, 114485134 [DNAH], 114485201 [DNAH])

## Genes
* SDHA (102987120): succinate dehydrogenase [ubiquinone] flavoprotein subunit, mitochondrial isoform X1 [K00234; EC 1.3.5.1]
* SDHB (102987604): succinate dehydrogenase [ubiquinone] iron-sulfur subunit, mitochondrial [K00235; EC 1.3.5.1]
* SDHC (102988081): succinate dehydrogenase cytochrome b560 subunit, mitochondrial [K00236]
* SDHD (102974199): succinate dehydrogenase [ubiquinone] cytochrome b small subunit, mitochondrial isoform X1 [K00237]
* 102986405: succinate dehydrogenase (ubiquinone) membrane anchor subunit [K00237]
* UQCRFS1 (102990513): cytochrome b-c1 complex subunit Rieske, mitochondrial [K00411; EC 7.1.1.8]
* CYTB (809414): cytochrome b [K00412]
* CYC1 (102987911): ubiquinol-cytochrome c reductase cytochrome c1 subunit [K00413]
* UQCRC1 (102978880): cytochrome b-c1 complex subunit 1, mitochondrial isoform X1 [K00414]
* 102985816: LOW QUALITY PROTEIN: cytochrome b-c1 complex subunit 2, mitochondrial-like [K00415]
* UQCRC2 (102995688): cytochrome b-c1 complex subunit 2, mitochondrial [K00415]
* UQCRH (102977269): ubiquinol-cytochrome c reductase subunit 6 [K00416]
* 102977972: ubiquinol-cytochrome c reductase subunit 7 [K00417]
* UQCRB (102979050): ubiquinol-cytochrome c reductase subunit 7 [K00417]
* 102980309: ubiquinol-cytochrome c reductase subunit 7 [K00417]
* UQCRQ (102987198): ubiquinol-cytochrome c reductase subunit 8 [K00418]
* 102990963: ubiquinol-cytochrome c reductase subunit 8 [K00418]
* UQCR10 (102975060): ubiquinol-cytochrome c reductase subunit 9 [K00419]
* 102987138: ubiquinol-cytochrome c reductase subunit 10 [K00420]
* UQCR11 (102992839): ubiquinol-cytochrome c reductase subunit 10 [K00420]
* 102993375: ubiquinol-cytochrome c reductase subunit 10 [K00420]
* GPX8 (102977427): probable glutathione peroxidase 8 isoform X1 [K00432; EC 1.11.1.9]
* GPX3 (102980478): glutathione peroxidase 3 [K00432; EC 1.11.1.9]
* GPX2 (102985206): glutathione peroxidase 2 [K00432; EC 1.11.1.9]
* GPX7 (102987970): LOW QUALITY PROTEIN: glutathione peroxidase 7 [K00432; EC 1.11.1.9]
* GPX6 (102991494): LOW QUALITY PROTEIN: glutathione peroxidase 6 [K00432; EC 1.11.1.9]
* 102992867: epididymal secretory glutathione peroxidase [K00432; EC 1.11.1.9]
* GPX1 (114484282): glutathione peroxidase 1 [K00432; EC 1.11.1.9]
* PIK3C3 (102975170): phosphatidylinositol 3-kinase catalytic subunit type 3 isoform X1 [K00914; EC 2.7.1.137]
* CASP1 (102982110): caspase-1 [K01370; EC 3.4.22.36]
* APAF1 (102994125): apoptotic protease-activating factor 1 isoform X1 [K02084]
* ATP8 (809408): ATP synthase F0 subunit 8 [K02125]
* ATP6 (809407): ATP synthase F0 subunit 6 [K02126]
* 102984767: F-type H+-transporting ATPase subunit b [K02127]
* ATP5PB (102986595): ATP synthase F(0) complex subunit B1, mitochondrial [K02127]
* 102980725: F-type H+-transporting ATPase subunit c [K02128]
* ATP5MC1 (102981753): ATP synthase F(0) complex subunit C1, mitochondrial [K02128]
* 102984789: F-type H+-transporting ATPase subunit c [K02128]
* 102986853: F-type H+-transporting ATPase subunit c [K02128]
* ATP5MC3 (102988154): ATP synthase F(0) complex subunit C3, mitochondrial [K02128]
* ATP5MC2 (102990622): ATP synthase F(0) complex subunit C2, mitochondrial isoform X2 [K02128]
* ATP5PF (102975681): ATP synthase-coupling factor 6, mitochondrial [K02131]
* ATP5F1A (102992400): ATP synthase subunit alpha, mitochondrial [K02132]
* 102982387: LOW QUALITY PROTEIN: ATP synthase subunit beta, mitochondrial-like [K02133; EC 7.1.2.2]
* ATP5F1B (102987024): ATP synthase subunit beta, mitochondrial [K02133; EC 7.1.2.2]
* ATP5F1D (102975464): ATP synthase subunit delta, mitochondrial [K02134]
* ATP5F1C (102976848): ATP synthase subunit gamma, mitochondrial isoform X1 [K02136]
* ATP5PO (102980990): ATP synthase subunit O, mitochondrial [K02137]
* ATP5PD (102978136): ATP synthase subunit d, mitochondrial [K02138]
* 102985054: F-type H+-transporting ATPase subunit d [K02138]
* BAD (102974655): bcl2-associated agonist of cell death [K02158]
* BCL2 (102987942): apoptosis regulator Bcl-2 isoform X1 [K02161]
* CASP3 (102977692): caspase-3 [K02187; EC 3.4.22.56]
* COX1 (809412): cytochrome c oxidase subunit I [K02256; EC 7.1.1.9]
* COX2 (809416): cytochrome c oxidase subunit II [K02261]
* COX3 (809417): cytochrome c oxidase subunit III [K02262]
* COX4I1 (102974489): cytochrome c oxidase subunit 4 [K02263]
* COX4I2 (102980141): cytochrome c oxidase subunit 4 [K02263]
* COX5A (102987053): cytochrome c oxidase subunit 5a [K02264]
* 102980589: cytochrome c oxidase subunit 5b [K02265]
* 102985671: cytochrome c oxidase subunit 5b [K02265]
* COX5B (102995827): cytochrome c oxidase subunit 5b [K02265]
* COX6A2 (102981962): cytochrome c oxidase subunit 6a [K02266]
* COX6A1 (102996653): cytochrome c oxidase subunit 6a [K02266]
* COX6B2 (102982476): cytochrome c oxidase subunit 6b [K02267]
* COX6B1 (102985766): cytochrome c oxidase subunit 6b [K02267]
* COX7A2 (102979558): cytochrome c oxidase subunit 7a [K02270]
* COX7A2L (102982513): cytochrome c oxidase subunit 7a [K02270]
* 102988355: cytochrome c oxidase subunit 7a [K02270]
* COX7A1 (102996142): cytochrome c oxidase subunit 7a [K02270]
* 114486535: cytochrome c oxidase subunit 7a [K02270]
* COX7B (102977966): cytochrome c oxidase subunit 7b [K02271]
* COX7B2 (102986020): cytochrome c oxidase subunit 7b [K02271]
* COX7C (102986579): cytochrome c oxidase subunit 7c [K02272]
* 112064834: cytochrome c oxidase subunit 7c [K02272]
* COX8A (112067434): cytochrome c oxidase subunit 8 [K02273]
* DAXX (102986746): death domain-associated protein 6 isoform X1 [K02308]
* PSMA1 (102990590): proteasome subunit alpha type-1 [K02725; EC 3.4.25.1]
* PSMA2 (102974386): proteasome subunit alpha type-2 [K02726; EC 3.4.25.1]
* PSMA3 (102976293): proteasome subunit alpha type-3 isoform X1 [K02727; EC 3.4.25.1]
* PSMA4 (102996710): proteasome subunit alpha type-4 [K02728; EC 3.4.25.1]
* PSMA5 (102994783): proteasome subunit alpha type-5 isoform X1 [K02729; EC 3.4.25.1]
* 102991148: LOW QUALITY PROTEIN: proteasome subunit alpha type-6-like [K02730; EC 3.4.25.1]
* PSMA6 (102996968): proteasome subunit alpha type-6 [K02730; EC 3.4.25.1]
* PSMA8 (102995020): proteasome subunit alpha-type 8 [K02731; EC 3.4.25.1]
* PSMA7 (102996977): proteasome subunit alpha type-7 [K02731; EC 3.4.25.1]
* PSMB1 (102977137): proteasome subunit beta type-1 [K02732; EC 3.4.25.1]
* PSMB2 (102973883): proteasome subunit beta type-2 [K02734; EC 3.4.25.1]
* 102990397: LOW QUALITY PROTEIN: proteasome subunit beta type-2-like [K02734; EC 3.4.25.1]
* PSMB3 (102989606): proteasome subunit beta type-3 [K02735; EC 3.4.25.1]
* PSMB4 (102992487): proteasome subunit beta type-4 [K02736; EC 3.4.25.1]
* PSMB5 (102982265): proteasome subunit beta type-5 [K02737; EC 3.4.25.1]
* PSMB6 (102978665): proteasome subunit beta type-6 [K02738; EC 3.4.25.1]
* PSMB7 (102989851): proteasome subunit beta type-7 [K02739; EC 3.4.25.1]
* PSMD2 (102994557): 26S proteasome non-ATPase regulatory subunit 2 [K03028]
* 114485514: 26S proteasome non-ATPase regulatory subunit 2-like [K03028]
* PSMD4 (102987409): 26S proteasome non-ATPase regulatory subunit 4 isoform X1 [K03029]
* PSMD14 (102976705): 26S proteasome non-ATPase regulatory subunit 14 isoform X1 [K03030]
* PSMD8 (102996856): 26S proteasome non-ATPase regulatory subunit 8 isoform X1 [K03031]
* PSMD1 (102983623): 26S proteasome non-ATPase regulatory subunit 1 [K03032]
* PSMD3 (102987990): 26S proteasome non-ATPase regulatory subunit 3 [K03033]
* PSMD12 (102984224): 26S proteasome non-ATPase regulatory subunit 12 isoform X1 [K03035]
* PSMD11 (102979667): 26S proteasome non-ATPase regulatory subunit 11 [K03036]
* PSMD6 (102980218): 26S proteasome non-ATPase regulatory subunit 6 isoform X2 [K03037]
* PSMD7 (102981862): 26S proteasome non-ATPase regulatory subunit 7 [K03038]
* PSMD13 (102993163): 26S proteasome non-ATPase regulatory subunit 13 [K03039]
* PSMC2 (102984679): 26S proteasome regulatory subunit 7 [K03061]
* PSMC1 (102975603): 26S proteasome regulatory subunit 4 [K03062]
* PSMC4 (102988340): 26S proteasome regulatory subunit 6B [K03063]
* PSMC6 (102987341): 26S proteasome regulatory subunit 10B [K03064]
* PSMC3 (102995657): 26S proteasome regulatory subunit 6A [K03065]
* PSMC5 (102983885): 26S proteasome regulatory subunit 8 [K03066]
* TNF (102983069): tumor necrosis factor [K03156]
* TNFRSF1A (102980613): tumor necrosis factor receptor superfamily member 1A isoform X1 [K03158]
* TRAF2 (102996185): TNF receptor-associated factor 2 isoform X1 [K03173; EC 2.3.2.27]
* EIF2S1 (102975968): eukaryotic translation initiation factor 2 subunit 1 [K03237]
* CAT (102985917): catalase isoform X2 [K03781; EC 1.11.1.6]
* ND1 (809418): NADH dehydrogenase subunit 1 [K03878; EC 7.1.1.2]
* ND2 (809419): NADH dehydrogenase subunit 2 [K03879; EC 7.1.1.2]
* ND3 (809409): NADH dehydrogenase subunit 3 [K03880; EC 7.1.1.2]
* ND4 (809410): NADH dehydrogenase subunit 4 [K03881; EC 7.1.1.2]
* ND4L (809413): NADH dehydrogenase subunit 4L [K03882; EC 7.1.1.2]
* ND5 (809415): NADH dehydrogenase subunit 5 [K03883; EC 7.1.1.2]
* ND6 (809411): NADH dehydrogenase subunit 6 [K03884; EC 7.1.1.2]
* NDUFS1 (102985726): NADH-ubiquinone oxidoreductase 75 kDa subunit, mitochondrial [K03934; EC 7.1.1.2]
* NDUFS2 (102990190): NADH dehydrogenase [ubiquinone] iron-sulfur protein 2, mitochondrial [K03935; EC 7.1.1.2]
* NDUFS3 (102973655): NADH dehydrogenase [ubiquinone] iron-sulfur protein 3, mitochondrial [K03936; EC 7.1.1.2]
* NDUFS4 (102974535): NADH dehydrogenase [ubiquinone] iron-sulfur protein 4, mitochondrial isoform X3 [K03937]
* NDUFS5 (102974022): NADH dehydrogenase [ubiquinone] iron-sulfur protein 5 [K03938]
* NDUFS6 (102982301): NADH dehydrogenase [ubiquinone] iron-sulfur protein 6, mitochondrial [K03939]
* NDUFS7 (102974600): NADH dehydrogenase [ubiquinone] iron-sulfur protein 7, mitochondrial [K03940; EC 7.1.1.2]
* NDUFS8 (102995627): NADH dehydrogenase [ubiquinone] iron-sulfur protein 8, mitochondrial isoform X1 [K03941; EC 7.1.1.2]
* 102973178: NADH dehydrogenase [ubiquinone] flavoprotein 1, mitochondrial [K03942; EC 7.1.1.2]
* NDUFV1 (112067461): NADH dehydrogenase [ubiquinone] flavoprotein 1, mitochondrial [K03942; EC 7.1.1.2]
* 114483880: NADH dehydrogenase [ubiquinone] flavoprotein 1, mitochondrial-like [K03942; EC 7.1.1.2]
* NDUFV2 (102992498): NADH dehydrogenase [ubiquinone] flavoprotein 2, mitochondrial [K03943; EC 7.1.1.2]
* 102977740: NADH dehydrogenase (ubiquinone) flavoprotein 3 [K03944]
* NDUFV3 (102980571): NADH dehydrogenase [ubiquinone] flavoprotein 3, mitochondrial isoform X1 [K03944]
* NDUFA2 (102991568): NADH dehydrogenase [ubiquinone] 1 alpha subcomplex subunit 2 [K03946]
* NDUFA3 (102982622): NADH dehydrogenase [ubiquinone] 1 alpha subcomplex subunit 3 [K03947]
* COXFA4L2 (102976386): NADH dehydrogenase [ubiquinone] 1 alpha subcomplex subunit 4-like 2 [K03948]
* COXFA4 (102990827): cytochrome c oxidase subunit NDUFA4 [K03948]
* 112062454: NADH dehydrogenase (ubiquinone) 1 alpha subcomplex subunit 4 [K03948]
* 112062463: NADH dehydrogenase (ubiquinone) 1 alpha subcomplex subunit 4 [K03948]
* 112064644: NADH dehydrogenase (ubiquinone) 1 alpha subcomplex subunit 4 [K03948]
* 112066780: NADH dehydrogenase (ubiquinone) 1 alpha subcomplex subunit 4 [K03948]
* NDUFA5 (102979925): NADH dehydrogenase [ubiquinone] 1 alpha subcomplex subunit 5 [K03949]
* 102981654: NADH dehydrogenase (ubiquinone) 1 alpha subcomplex subunit 5 [K03949]
* NDUFA6 (102996128): NADH dehydrogenase [ubiquinone] 1 alpha subcomplex subunit 6 [K03950]
* NDUFA7 (102992299): NADH dehydrogenase [ubiquinone] 1 alpha subcomplex subunit 7 [K03951]
* NDUFA8 (102974829): NADH dehydrogenase [ubiquinone] 1 alpha subcomplex subunit 8 [K03952]
* 102990603: NADH dehydrogenase (ubiquinone) 1 alpha subcomplex subunit 9 [K03953]
* 112066518: NADH dehydrogenase (ubiquinone) 1 alpha subcomplex subunit 9 [K03953]
* NDUFA10 (102988418): NADH dehydrogenase [ubiquinone] 1 alpha subcomplex subunit 10, mitochondrial isoform X5 [K03954]
* NDUFAB1 (102976499): acyl carrier protein, mitochondrial [K03955]
* 102980395: NADH dehydrogenase (ubiquinone) 1 alpha/beta subcomplex 1, acyl-carrier protein [K03955]
* NDUFA11 (102982604): NADH dehydrogenase [ubiquinone] 1 alpha subcomplex subunit 11 isoform X1 [K03956]
* 102983006: NADH dehydrogenase (ubiquinone) 1 beta subcomplex subunit 2 [K03958]
* 102987193: NADH dehydrogenase (ubiquinone) 1 beta subcomplex subunit 2 [K03958]
* 112066265: NADH dehydrogenase (ubiquinone) 1 beta subcomplex subunit 2 [K03958]
* NDUFB3 (102983330): NADH dehydrogenase [ubiquinone] 1 beta subcomplex subunit 3 [K03959]
* NDUFB4 (102980336): NADH dehydrogenase [ubiquinone] 1 beta subcomplex subunit 4 [K03960]
* 102988963: NADH dehydrogenase (ubiquinone) 1 beta subcomplex subunit 4 [K03960]
* NDUFB5 (102991268): NADH dehydrogenase [ubiquinone] 1 beta subcomplex subunit 5, mitochondrial isoform X1 [K03961]
* NDUFB6 (102976162): NADH dehydrogenase [ubiquinone] 1 beta subcomplex subunit 6 isoform X1 [K03962]
* NDUFB7 (102976522): NADH dehydrogenase [ubiquinone] 1 beta subcomplex subunit 7 [K03963]
* NDUFB8 (102993725): NADH dehydrogenase [ubiquinone] 1 beta subcomplex subunit 8, mitochondrial [K03964]
* NDUFB9 (102990633): NADH dehydrogenase [ubiquinone] 1 beta subcomplex subunit 9 [K03965]
* NDUFB10 (102981803): NADH dehydrogenase [ubiquinone] 1 beta subcomplex subunit 10 [K03966]
* 102987521: NADH dehydrogenase (ubiquinone) 1 subunit C1 [K03967]
* NDUFC1 (102988957): NADH dehydrogenase [ubiquinone] 1 subunit C1, mitochondrial [K03967]
* NDUFC2 (102981009): NADH dehydrogenase [ubiquinone] 1 subunit C2 [K03968]
* PPP3CC (102973173): serine/threonine-protein phosphatase 2B catalytic subunit gamma isoform isoform X2 [K04348; EC 3.1.3.16]
* PPP3CB (102990815): serine/threonine-protein phosphatase 2B catalytic subunit beta isoform isoform X8 [K04348; EC 3.1.3.16]
* PPP3CA (102994784): protein phosphatase 3 catalytic subunit alpha isoform X1 [K04348; EC 3.1.3.16]
* ATF4 (102984157): cyclic AMP-dependent transcription factor ATF-4 [K04374]
* 102979195: rho-related BTB domain-containing protein 2 [K04392]
* RAC1 (102990276): ras-related C3 botulinum toxin substrate 1 isoform X2 [K04392]
* CASP9 (102989458): caspase-9 isoform X1 [K04399; EC 3.4.22.62]
* MAP3K5 (102976909): mitogen-activated protein kinase kinase kinase 5 isoform X1 [K04426; EC 2.7.11.25]
* MAP2K3 (102978047): dual specificity mitogen-activated protein kinase kinase 3 isoform X3 [K04432; EC 2.7.12.2]
* MAP2K6 (102982175): dual specificity mitogen-activated protein kinase kinase 6 isoform X2 [K04433; EC 2.7.12.2]
* MAPK12 (102977531): mitogen-activated protein kinase 12 isoform X3 [K04441; EC 2.7.11.24]
* MAPK11 (102977994): mitogen-activated protein kinase 11 isoform X1 [K04441; EC 2.7.11.24]
* MAPK14 (102989111): mitogen-activated protein kinase 14 isoform X1 [K04441; EC 2.7.11.24]
* MAPK13 (102990302): mitogen-activated protein kinase 13 isoform X3 [K04441; EC 2.7.11.24]
* TP53 (102985658): cellular tumor antigen p53 [K04451]
* DDIT3 (102979652): DNA damage-inducible transcript 3 protein [K04452]
* 102980242: DNA damage-inducible transcript 3 protein-like [K04452]
* UBQLN3 (102976379): ubiquilin-3 [K04523]
* UBQLN4 (102978373): ubiquilin-4 [K04523]
* UBQLN1 (102984973): ubiquilin-1 isoform X1 [K04523]
* UBQLN2 (102993947): ubiquilin-2 [K04523]
* 112067306: LOW QUALITY PROTEIN: ubiquilin-2-like [K04523]
* PRKN (102982022): E3 ubiquitin-protein ligase parkin isoform X1 [K04556; EC 2.3.2.31]
* SOD1 (102973578): superoxide dismutase [Cu-Zn] [K04565; EC 1.15.1.1]
* CCS (102975863): copper chaperone for superoxide dismutase [K04569]
* BCL2L1 (102980439): bcl-2-like protein 1 isoform X1 [K04570]
* NEFL (102975299): neurofilament light polypeptide [K04572]
* NEFM (102975010): neurofilament medium polypeptide (neurofilament 3) [K04573]
* NEFH (102980122): neurofilament heavy polypeptide [K04574]
* ALS2 (102989704): alsin isoform X1 [K04575]
* HAP1 (102995463): huntingtin-associated protein 1 [K04647]
* DCTN1 (102976116): dynactin subunit 1 isoform X9 [K04648]
* ITPR3 (102992034): inositol 1,4,5-trisphosphate receptor type 3 isoform X1 [K04960]
* ERBB4 (102975726): receptor tyrosine-protein kinase erbB-4 isoform X3 [K05085; EC 2.7.10.1]
* TNFRSF1B (102983071): tumor necrosis factor receptor superfamily member 1B isoform X1 [K05141]
* GRIA1 (102979222): glutamate receptor 1 isoform X1 [K05197]
* GRIA2 (102979311): glutamate receptor 2 isoform X1 [K05198]
* GRIN1 (102987558): glutamate receptor ionotropic, NMDA 1 isoform X1 [K05208]
* GRIN2B (102992015): glutamate receptor ionotropic, NMDA 2B [K05210]
* GRIN2C (102978983): glutamate receptor ionotropic, NMDA 2C isoform X1 [K05211]
* GRIN2D (102995656): glutamate receptor ionotropic, NMDA 2D [K05212]
* TBK1 (102994775): serine/threonine-protein kinase TBK1 isoform X1 [K05410; EC 2.7.11.10]
* NRG1 (102977757): neuregulin 1 [K05455]
* NRG2 (102979225): neuregulin 2 [K05456]
* NRG3 (102988269): neuregulin 3 [K05457]
* NRG4 (102974222): neuregulin 4 [K05458]
* SLC1A2 (102981948): excitatory amino acid transporter 2 [K05613]
* PINK1 (102994189): serine/threonine-protein kinase PINK1, mitochondrial isoform X1 [K05688; EC 2.7.11.1]
* ACTG1 (102988048): actin, cytoplasmic 2 [K05692]
* 102988905: actin, cytoplasmic 1 [K05692]
* 112063645: actin, cytoplasmic 1 isoform X2 [K05692]
* PFN1 (102982603): profilin-1 [K05759]
* PFN4 (102984411): profilin-4 isoform X1 [K05759]
* PFN3 (102987742): profilin-3 [K05759]
* PFN2 (102991887): profilin-2 isoform X2 [K05759]
* 112062567: profilin-2-like [K05759]
* 102974857: voltage-dependent anion channel protein 1 [K05862]
* VDAC1 (102991951): voltage-dependent anion-selective channel protein 1 isoform X2 [K05862]
* 102992414: voltage-dependent anion channel protein 1 [K05862]
* PPP3R2 (112065477): LOW QUALITY PROTEIN: calcineurin subunit B type 2 [K06268]
* PPP3R1 (112067521): calcineurin subunit B type 1 [K06268]
* ADRM1 (102994946): proteasomal ubiquitin receptor ADRM1 [K06691]
* PSMD9 (102973365): 26S proteasome non-ATPase regulatory subunit 9 isoform X1 [K06693]
* 102975107: 26S proteasome non-ATPase regulatory subunit 9 [K06693]
* MTOR (102991493): serine/threonine-protein kinase mTOR isoform X2 [K07203; EC 2.7.11.1]
* TUBAL3 (102979938): tubulin alpha chain-like 3 [K07374]
* 102980636: tubulin alpha-1C chain [K07374]
* 102982837: tubulin alpha-4A chain [K07374]
* TUBA8 (102987728): tubulin alpha-8 chain isoform X1 [K07374]
* 102990900: tubulin alpha-1B chain [K07374]
* 102990956: tubulin alpha-1D chain-like [K07374]
* 102992310: tubulin alpha-3 chain [K07374]
* 112064711: tubulin alpha-1B chain [K07374]
* 112067146: tubulin alpha-1B chain-like [K07374]
* TUBB3 (102975630): tubulin beta-3 chain isoform X1 [K07375]
* TUBB (102979859): tubulin beta chain [K07375]
* TUBB4B (102981831): tubulin beta-4B chain isoform X1 [K07375]
* 102984856: tubulin beta-2B chain-like [K07375]
* TUBB2A (102985147): tubulin beta-2A chain isoform X2 [K07375]
* TUBB1 (102986688): tubulin beta-1 chain isoform X1 [K07375]
* TUBB4A (102987503): tubulin beta-4A chain isoform X1 [K07375]
* TUBB6 (102996007): tubulin beta-6 chain [K07375]
* PRPH (102980152): peripherin [K07607]
* RAB1A (102983892): ras-related protein Rab-1A [K07874]
* RAB5A (102984481): ras-related protein Rab-5A isoform X1 [K07887]
* RAB8A (102993114): ras-related protein Rab-8A isoform X2 [K07901]
* RAB39B (102990931): ras-related protein Rab-39B [K07925]
* ULK2 (102987852): serine/threonine-protein kinase ULK2 isoform X2 [K08269; EC 2.7.11.1]
* 102992551: autophagy-related protein 13 isoform X8 [K08331]
* 112066681: LOW QUALITY PROTEIN: autophagy-related protein 13-like [K08331]
* PIK3R4 (102984787): phosphoinositide 3-kinase regulatory subunit 4 isoform X1 [K08333; EC 2.7.11.1]
* BECN2 (102976886): beclin-2 [K08334]
* BECN1 (102991892): beclin-1 [K08334]
* 102977457: cytochrome c [K08738]
* 102978194: cytochrome c [K08738]
* 102978471: cytochrome c [K08738]
* 102980282: cytochrome c [K08738]
* 102986675: cytochrome c [K08738]
* 112063874: cytochrome c [K08738]
* CYCS (112066660): cytochrome c [K08738]
* 102987670: serine/threonine-protein kinase/endoribonuclease IRE1 [K08852; EC 2.7.11.1, 3.1.26.-]
* EIF2AK3 (102981822): eukaryotic translation initiation factor 2-alpha kinase 3 isoform X1 [K08860; EC 2.7.11.1]
* XBP1 (102985576): LOW QUALITY PROTEIN: X-box-binding protein 1 [K09027]
* ATF6 (102983292): cyclic AMP-dependent transcription factor ATF-6 alpha isoform X3 [K09054]
* TPR (102993712): nucleoprotein TPR isoform X2 [K09291]
* HSPA5 (102983768): endoplasmic reticulum chaperone BiP [K09490; EC 5.6.1.10]
* KIF5B (102976660): kinesin-1 heavy chain isoform X1 [K10396; EC 5.6.1.3]
* KIF5A (102981918): kinesin heavy chain [K10396; EC 5.6.1.3]
* KIF5C (102993084): kinesin heavy chain [K10396; EC 5.6.1.3]
* KLC3 (102979365): LOW QUALITY PROTEIN: kinesin light chain 3 [K10407]
* KLC1 (102982780): LOW QUALITY PROTEIN: kinesin light chain 1 [K10407]
* KLC2 (102983908): kinesin light chain 2 isoform X1 [K10407]
* KLC4 (102996447): kinesin light chain 4 isoform X2 [K10407]
* DNAH11 (102974978): LOW QUALITY PROTEIN: dynein axonemal heavy chain 11 [K10408]
* DNAH7 (102977109): dynein axonemal heavy chain 7 [K10408]
* DNAH1 (102978551): dynein axonemal heavy chain 1 [K10408]
* DNAH17 (102980780): dynein axonemal heavy chain 17 [K10408]
* DNAH2 (102984802): dynein axonemal heavy chain 2 isoform X2 [K10408]
* DNAH3 (102986878): dynein axonemal heavy chain 3 isoform X1 [K10408]
* DNAH10 (102987377): dynein axonemal heavy chain 10 [K10408]
* DNAH6 (102990135): dynein axonemal heavy chain 6 [K10408]
* DNAH12 (102990812): dynein axonemal heavy chain 12 [K10408]
* DNAH8 (102993144): dynein axonemal heavy chain 8 [K10408]
* DNAH5 (102993765): dynein axonemal heavy chain 5 [K10408]
* DNAH9 (102994941): dynein axonemal heavy chain 9 [K10408]
* 114485134: dynein axonemal heavy chain [K10408]
* 114485201: dynein axonemal heavy chain [K10408]
* DNAI1 (102986780): dynein axonemal intermediate chain 1 [K10409]
* DNALI1 (102984915): axonemal dynein light intermediate polypeptide 1 [K10410]
* DNAL1 (102979683): dynein axonemal light chain 1 isoform X1 [K10411]
* DNAL4 (102981306): dynein axonemal light chain 4 [K10412]
* DCTN2 (102981271): dynactin subunit 2 isoform X3 [K10424]
* DCTN3 (102985476): dynactin subunit 3 isoform X2 [K10425]
* DCTN4 (102979074): dynactin subunit 4 [K10426]
* DCTN5 (102975129): dynactin subunit 5 [K10427]
* DCTN6 (102987814): dynactin subunit 6 isoform X2 [K10428]
* MAP1LC3B (102979044): microtubule-associated proteins 1A/1B light chain 3B [K10435]
* MAP1LC3A (102984592): microtubule-associated proteins 1A/1B light chain 3A [K10435]
* SETX (102993432): probable helicase senataxin isoform X1 [K10706; EC 5.6.2.5, 5.6.2.3]
* VAPB (102994108): vesicle-associated membrane protein-associated protein B/C isoform X1 [K10707]
* SEM1 (102980508): 26S proteasome complex subunit SEM1 isoform X2 [K10881]
* DNAI2 (102984896): dynein axonemal intermediate chain 2 [K11143]
* NDUFB11 (102994019): NADH dehydrogenase [ubiquinone] 1 beta subcomplex subunit 11, mitochondrial [K11351]
* NDUFA12 (102986775): NADH dehydrogenase [ubiquinone] 1 alpha subcomplex subunit 12 [K11352]
* NDUFA13 (102984887): NADH dehydrogenase [ubiquinone] 1 alpha subcomplex subunit 13 [K11353]
* HDAC6 (102977311): histone deacetylase 6 isoform X2 [K11407; EC 3.5.1.98]
* TOMM40L (102988913): mitochondrial import receptor subunit TOM40B isoform X1 [K11518]
* TOMM40 (102995406): mitochondrial import receptor subunit TOM40 homolog [K11518]
* DERL1 (102996926): derlin-1 [K11519]
* 102994007: E3 SUMO-protein ligase RanBP2 isoform X3 [K12172; EC 2.3.2.-]
* CHMP2B (102992919): charged multivesicular body protein 2b [K12192]
* TANK (102975438): TRAF family member-associated NF-kappa-B activator isoform X2 [K12650]
* 102976101: heterogeneous nuclear ribonucleoprotein A1-like [K12741]
* HNRNPA1 (102985042): heterogeneous nuclear ribonucleoprotein A1 [K12741]
* HNRNPA3 (102991653): heterogeneous nuclear ribonucleoprotein A3 [K12741]
* 112065043: heterogeneous nuclear ribonucleoprotein A1-like [K12741]
* 112066114: heterogeneous nuclear ribonucleoprotein A1-like [K12741]
* ALYREF (102993393): THO complex subunit 4 [K12881]
* NCBP1 (102993683): nuclear cap-binding protein subunit 1 isoform X1 [K12882]
* 102992258: serine/arginine-rich splicing factor 3 [K12892]
* SRSF3 (102995157): serine/arginine-rich splicing factor 3 [K12892]
* SRSF7 (102977662): serine/arginine-rich splicing factor 7 [K12896]
* FUS (102986151): RNA-binding protein FUS isoform X1 [K13098]
* 102979157: heterogeneous nuclear ribonucleoprotein A2/B1 [K13158]
* HNRNPA2B1 (102982273): heterogeneous nuclear ribonucleoprotein A2/B1 [K13158]
* 102981393: matrin 3 [K13213]
* MATR3 (102987799): matrin 3 [K13213]
* NOS1 (102991967): nitric oxide synthase, brain [K13240; EC 1.14.13.39]
* NOS2 (102990905): nitric oxide synthase, inducible isoform X1 [K13241; EC 1.14.13.39]
* VCP (102983921): transitional endoplasmic reticulum ATPase [K13525]
* SEC13 (102979658): protein SEC13 homolog [K14004]
* 102973772: LOW QUALITY PROTEIN: nuclear RNA export factor 3-like [K14284]
* 102977204: nuclear RNA export factor 2 [K14284]
* NXF1 (102977911): nuclear RNA export factor 1 [K14284]
* 102986802: nuclear RNA export factor 3-like [K14284]
* 102994592: LOW QUALITY PROTEIN: nuclear RNA export factor 2-like [K14284]
* 114484661: LOW QUALITY PROTEIN: nuclear RNA export factor 2-like [K14284]
* 102976925: NTF2-related export protein 2-like [K14285]
* 102978168: NTF2-related export protein 2 [K14285]
* NXT1 (102996136): NTF2-related export protein 1 [K14285]
* 112066110: NTF2-related export protein 2-like [K14285]
* NUP50 (102983250): nuclear pore complex protein Nup50 [K14295]
* NUP153 (102996747): nuclear pore complex protein Nup153 [K14296]
* 112064336: LOW QUALITY PROTEIN: nuclear pore complex protein Nup153-like [K14296]
* 102992241: nuclear pore complex protein Nup98-Nup96 isoform X1 [K14297]
* 114485016: nuclear pore complex protein Nup98-Nup96 [K14297]
* 102991445: mRNA export factor RAE1 [K14298]
* SEH1L (102986519): nucleoporin SEH1 [K14299]
* NUP133 (102974517): nuclear pore complex protein Nup133 isoform X1 [K14300]
* NUP107 (102979553): nuclear pore complex protein Nup107 isoform X1 [K14301]
* NUP37 (102991131): nucleoporin Nup37 [K14302]
* NUP160 (102993581): nuclear pore complex protein Nup160 [K14303]
* NUP85 (102981684): nuclear pore complex protein Nup85 isoform X1 [K14304]
* NUP43 (102983531): nucleoporin Nup43 [K14305]
* NUP62 (102991208): nuclear pore glycoprotein p62 [K14306]
* NUP62CL (102992215): nucleoporin-62 C-terminal-like protein isoform X1 [K14306]
* NUP58 (102994461): nucleoporin p58/p45 isoform X1 [K14307]
* NUP54 (102980541): nucleoporin p54 isoform X2 [K14308]
* NUP93 (102973645): nuclear pore complex protein Nup93 isoform X2 [K14309]
* NUP205 (102987338): nuclear pore complex protein Nup205 isoform X1 [K14310]
* NUP188 (102995511): nucleoporin NUP188 isoform X2 [K14311]
* NUP155 (102981421): nuclear pore complex protein Nup155 [K14312]
* NUP35 (102991218): nucleoporin NUP35 isoform X1 [K14313]
* 102975841: nuclear pore membrane glycoprotein 210 isoform X1 [K14314]
* NUP210L (102996098): nuclear pore membrane glycoprotein 210-like [K14314]
* NUP210 (114484188): nuclear pore membrane glycoprotein 210 [K14314]
* NDC1 (102990727): nucleoporin NDC1 isoform X1 [K14315]
* 102981452: LOW QUALITY PROTEIN: POM121-like protein 2 [K14316]
* 102984355: nuclear envelope pore membrane protein POM 121C isoform X1 [K14316]
* NUP214 (102989932): nuclear pore complex protein Nup214 isoform X1 [K14317]
* NUP88 (102991448): nuclear pore complex protein Nup88 isoform X1 [K14318]
* SQSTM1 (102992889): sequestosome-1 [K14381]
* ACTR1A (102985703): alpha-centractin isoform X1 [K16575]
* ACTR1B (102996104): beta-centractin [K16575]
* ACTR10 (102976018): actin-related protein 10 [K16576]
* ANG (102988063): angiogenin [K16631; EC 3.1.27.-]
* ANXA11 (102980150): annexin A7/11 [K17095]
* ANXA7 (102991938): annexin A7/11 [K17095]
* RB1CC1 (102980538): RB1-inducible coiled-coil protein 1 isoform X1 [K17589]
* ATG14 (102986190): beclin 1-associated autophagy-related key regulator [K17889]
* ATG2B (102974012): autophagy-related protein 2 homolog B isoform X1 [K17906]
* ATG2A (102992862): autophagy-related protein 2 homolog A isoform X1 [K17906]
* 102977297: WD repeat domain phosphoinositide-interacting protein 1 [K17908]
* WIPI2 (102989465): WD repeat domain phosphoinositide-interacting protein 2 isoform X2 [K17908]
* 102989160: activating molecule in BECN1-regulated autophagy protein 1 isoform X1 [K17985]
* GLE1 (102980615): mRNA export factor GLE1 isoform X3 [K18723]
* SPG11 (102987807): spatacsin isoform X1 [K19026]
* ATG101 (102992073): autophagy-related protein 101 [K19730]
* OPTN (102987203): optineurin isoform X3 [K19946]
* SIGMAR1 (102984513): LOW QUALITY PROTEIN: sigma non-opioid intracellular receptor 1 [K20719]
* MCU (102979639): calcium uniporter protein, mitochondrial [K20858]
* NRBF2 (102981153): nuclear receptor-binding factor 2 [K21246]
* ULK1 (102990173): serine/threonine-protein kinase ULK1 [K21357; EC 2.7.11.1]
* CHCHD10 (102975051): coiled-coil-helix-coiled-coil-helix domain-containing protein 10 [K22759]
* FIG4 (102975912): phosphatidylinositol 3,5-bisphosphate 5-phosphatase [K22913; EC 3.1.3.-]
* TARDBP (102992395): TAR DNA-binding protein 43 isoform X1 [K23600]
* C9orf72 (102986666): guanine nucleotide exchange factor C9orf72 homolog isoform X1 [K23609]
* WDR41 (102979447): WD repeat-containing protein 41 isoform X2 [K23610]
* SMCR8 (102976081): guanine nucleotide exchange protein SMCR8 [K23611]
* ATXN2 (102977563): ataxin-2 [K23625]
* ATXN2L (102987957): ataxin-2 [K23625]

Name of this pathway: Amyotrophic lateral sclerosis - Physeter macrocephalus (sperm whale)
KEGG pathway pcad05014
Class: Human Diseases > Neurodegenerative disease

Amyotrophic lateral sclerosis (ALS) is a neurodegenerative disorder characterized by a progressive degeneration of motor neurons in the brain and spinal cord. In 90% of patients, ALS is sporadic, with no clear genetic linkage. On the other hand, the remaining 10% of cases show familial inheritance, with mutations in SOD1, TDP43(TARDBP), FUS, or C9orf72 genes being the most frequent causes. In spite of such difference, familial ALS and sporadic ALS have similarities in their pathological features. Proposed disease mechanisms contributing to motor neuron degeneration in ALS are: impaired proteostasis, aberrant RNA processing, mitochondrial disfunction and oxidative stress, microglia activation, and axonal dysfunction.
